# Two-component system - Deinococcus sonorensis
KEGG pathway dsc02020
Organism: Deinococcus sonorensis (Prokaryotes > Bacteria > Deinococcota > Deinococcus)
Projected from a reference pathway through KEGG orthologs, so not all of it need apply to this organism.
Only part of this genome's gene assignments is listed here.
Class: Environmental Information Processing > Signal transduction

Interactions and regulation (reference wiring, genes placed by orthology)
- Key: -> activation, -| inhibition, => induced expression, =| repressed expression, --- binding, -+- dissociation, ..> indirect effect, -/- lost interaction, ... state change.
- ABOD76_02795 [vanRAc] => ABOD76_02800 [vanY]

Genes
- cydB (ABOD76_15100): cytochrome bd ubiquinol oxidase subunit II [K00426; EC 7.1.1.7]
- kdpA (ABOD76_03365): potassium-transporting ATPase potassium-binding subunit [K01546]
- kdpB (ABOD76_03355): potassium-transporting ATPase ATP-binding subunit [K01547; EC 7.2.2.6]
- kdpC (ABOD76_03370): potassium-transporting ATPase KdpC subunit [K01548]
- wecB (ABOD76_16610): UDP-N-acetylglucosamine 2-epimerase (non-hydrolysing) [K01791; EC 5.1.3.14]
- glnA (ABOD76_14170): type I glutamate--ammonia ligase [K01915; EC 6.3.1.2]
- ABOD76_20370: glutamine synthetase family protein [K01915; EC 6.3.1.2]
- pstS (ABOD76_18960): phosphate transport system substrate-binding protein [K02040]
- dnaA (ABOD76_10075): chromosomal replication initiator protein [K02313]
- uraH (ABOD76_10325): 5-hydroxyisourate hydrolase [K07127; EC 3.5.2.17]
- msrP (ABOD76_00665): methionine sulfoxide reductase catalytic subunit [K07147; EC 1.8.-.-]
- ABOD76_02800: M15 family metallopeptidase [K07260; EC 3.4.17.14]
- ABOD76_17545: response regulator transcription factor [K07693]
- ABOD76_00670: protein-methionine-sulfoxide reductase heme-binding subunit MsrQ [K17247]
- ABOD76_02795: response regulator transcription factor [K18352]
- ABOD76_07030: low molecular weight protein-tyrosine-phosphatase [K25307; EC 3.1.3.48]
